Tetrahydrofolate biosynthesis in Taibaiella lutea

Class: Cofactor biosynthesis. Proteins placed by automatic annotation (unreviewed entries).

Sub-pathway: 5,6,7,8-tetrahydrofolate from 7,8-dihydrofolate
Step 1 of 1: dihydrofolate reductase (EC 1.5.1.3). Genes: F0919_02205 (A0A5M6CRB9)
  (6S)-5,6,7,8-tetrahydrofolate + NADP(+) = 7,8-dihydrofolate + NADPH + H(+) [RHEA:15009]

Not placed at a step:
Other members. Genes: folK (F0919_06680, A0A5M6CWS9)
